A KEGG organism pathway
Organism: Ruegeria pomeroyi (Prokaryotes > Bacteria > Alphaproteobacteria > Ruegeria)
Derived from the reference map by orthology, which does not show that the pathway is active here.

Genes:
- rpoB (SPO3508): DNA-directed RNA polymerase, beta subunit [K03043; EC 2.7.7.6]
- rpoC (SPO3507): DNA-directed RNA polymerase, beta' subunit [K03046; EC 2.7.7.6]
- rpoA (SPO0511): DNA-directed RNA polymerase, alpha subunit [K03040; EC 2.7.7.6]
- rpoZ (SPO3204): DNA-directed RNA polymerase, omega subunit [K03060; EC 2.7.7.6]

This pathway is RNA polymerase - Ruegeria pomeroyi.
KEGG pathway sil03020
Class: Genetic Information Processing > Transcription
